Mureine biosynthesis in Desulfurobacterium thermolithotrophum DSM 11699

Genome GCF_000191045.1 (Aquificota); 11 of 11 orthologous groups present.

- MurA, UDP-N-acetylglucosamine enolpyruvyl transferase (COG0766; EC 2.5.1.7): DESTER_RS01880 (WP_013637978.1, 422 aa)
  phosphoenolpyruvate + UDP-N-acetyl-alpha-D-glucosamine = UDP-N-acetyl-3-O-(1-carboxyvinyl)-alpha-D-glucosamine + phosphate
- MurB, UDP-N-acetylmuramate dehydrogenase (COG0812; 1.3.1.98): DESTER_RS03715 (WP_013638322.1, 275 aa)
  UDP-N-acetyl-alpha-D-muramate + NADP(+) = UDP-N-acetyl-3-O-(1-carboxyvinyl)-alpha-D-glucosamine + NADPH + H(+)
- MurC, UDP-N-acetylmuramate-alanine ligase (COG0773; EC 6.3.2.8): DESTER_RS01760 (WP_013637958.1, 458 aa)
  UDP-N-acetyl-alpha-D-muramate + L-alanine + ATP = UDP-N-acetyl-alpha-D-muramoyl-L-alanine + ADP + phosphate + H(+)
- MurD, UDP-N-acetylmuramoylalanine-D-glutamate ligase (COG0771; EC 6.3.2.9): DESTER_RS02430 (WP_013638086.1, 412 aa)
  UDP-N-acetyl-alpha-D-muramoyl-L-alanine + D-glutamate + ATP = UDP-N-acetyl-alpha-D-muramoyl-L-alanyl-D-glutamate + ADP + phosphate + H(+)
- MurE, UDP-N-acetylmuramyl tripeptide synthase (COG0769; EC 6.3.2.13): DESTER_RS04965 (WP_013638558.1, 486 aa)
  UDP-N-acetyl-alpha-D-muramoyl-L-alanyl-D-glutamate + meso-2,6-diaminopimelate + ATP = UDP-N-acetyl-alpha-D-muramoyl-L-alanyl-gamma-D-glutamyl-meso-2,6-diaminopimelate + ADP + phosphate + H(+)
- MurF, UDP-N-acetylmuramyl pentapeptide synthase (COG0770; EC 6.3.2.10): DESTER_RS04960 (WP_013638557.1, 435 aa)
  UDP-N-acetyl-alpha-D-muramoyl-L-alanyl-gamma-D-glutamyl-L-lysine + D-alanyl-D-alanine + ATP = UDP-N-acetyl-alpha-D-muramoyl-L-alanyl-gamma-D-glutamyl-L-lysyl-D-alanyl-D-alanine + ADP + phosphate + H(+)
- Rfe, UDP-N-acetylmuramyl pentapeptide phosphotransferase/UDP-N-acetylglucosamine-1-phosphate transferase (COG0472; EC 2.7.8.13): DESTER_RS03120 (WP_013638211.1, 358 aa)
  UDP-N-acetyl-alpha-D-muramoyl-L-alanyl-gamma-D-glutamyl-L-lysyl-D-alanyl-D-alanine + di-trans,octa-cis-undecaprenyl phosphate = Mur2Ac(oyl-L-Ala-gamma-D-Glu-L-Lys-D-Ala-D-Ala)-di-trans,octa-cis-undecaprenyl diphosphate + UMP
- MurG, UDP-N-acetylglucosamine:LPS N-acetylglucosamine transferase (COG0707; EC 2.4.1.227): DESTER_RS02440 (WP_013638088.1, 364 aa)
  Mur2Ac(oyl-L-Ala-gamma-D-Glu-L-Lys-D-Ala-D-Ala)-di-trans,octa-cis-undecaprenyl diphosphate + UDP-N-acetyl-alpha-D-glucosamine = beta-D-GlcNAc-(1->4)-Mur2Ac(oyl-L-Ala-gamma-D-Glu-L-Lys-D-Ala-D-Ala)-di-trans,octa-cis-undecaprenyl diphosphate + UDP + H(+)
- MurI, Glutamate racemase (COG0796; EC 5.1.1.3): DESTER_RS00060 (WP_013637633.1, 263 aa)
  L-glutamate = D-glutamate
- DdlA, D-alanine-D-alanine ligase (COG1181; EC 6.3.2.4): DESTER_RS04955 (WP_013638556.1, 291 aa)
  2 D-alanine + ATP = D-alanyl-D-alanine + ADP + phosphate + H(+)
- Alr, Alanine racemase (COG0787; EC 5.1.1.1): DESTER_RS05050 (WP_013638575.1, 353 aa)
  L-alanine = D-alanine
